A KEGG organism pathway
Organism: Proteiniborus sp. MB09-C3 (Prokaryotes > Bacteria > Clostridia > Proteiniborus)
Derived from the reference map by orthology, which does not show that the pathway is active here.
Only part of this genome's gene assignments is listed here.

Reactions
(R)-2-Methylmalate <=> 2-Methylmaleate. (R)-2-Methylmalate <=> 2-Methylmaleate + H2O (R03896, EC 4.2.1.35). Catalysed by 3-isopropylmalate/(R)-2-methylmalate dehydratase large subunit: QO263_18045.
2-Methylmaleate <=> D-erythro-3-Methylmalate. 2-Methylmaleate + H2O <=> D-erythro-3-Methylmalate (R03898, EC 4.2.1.35). Catalysed by 3-isopropylmalate/(R)-2-methylmalate dehydratase large subunit: QO263_18045.
L-threo-3-Methylaspartate <=> L-Glutamate (R00262, EC 5.4.99.1). Catalysed by methylaspartate mutase sigma subunit: glmS (QO263_09905); methylaspartate mutase epsilon subunit: QO263_09915.
L-threo-3-Methylaspartate => Mesaconate. L-threo-3-Methylaspartate <=> Mesaconate + Ammonia (R03696, EC 4.3.1.2). Catalysed by methylaspartate ammonia-lyase: QO263_09920.

This pathway is C5-Branched dibasic acid metabolism - Proteiniborus sp. MB09-C3.
KEGG pathway prom00660
Class: Metabolism > Carbohydrate metabolism
